Sec pathway in Akkermansia muciniphila ATCC BAA-835

Genome GCF_000020225.1 (Verrucomicrobiota); 7 of 9 orthologous groups present.

- SecA, Preprotein translocase subunit SecA (COG0653): AMUC_RS11605 (WP_012421198.1, 1117 aa)
- SecE, Preprotein translocase subunit SecE (COG0690): AMUC_RS05600 (WP_012420088.1, 75 aa)
- SecG, Protein translocase subunit SecG (COG1314): AMUC_RS12340 (WP_012419797.1, 159 aa)
- SecY, Preprotein translocase subunit SecY (COG0201): AMUC_RS05030 (WP_012419980.1, 500 aa)
- Srp, Signal recognition particle GTPase Srp/Ffh (COG0541): AMUC_RS11465 (WP_012421171.1, 479 aa)
- FtsY, Signal recognition particle GTPase FtsY (COG0552): AMUC_RS02355 (WP_012419478.1, 282 aa)
- YidC, Membrane protein insertase Oxa1/YidC/SpoIIIJ (COG0706): AMUC_RS12020 (WP_012420294.1, 628 aa)
Not found in this genome: SecB (COG1952), Oxa1 (COG1422)
